Organism: Phoenix dactylifera

Inferred computationally, by protein orthology, from the curated rice pathway; names of forms and residue numbers follow that pathway's proteins.

Steps, following the curated links (steps without a link are placed after those that make their inputs):

Step 1. 18:1-16:1-MGDG->18:2-16:1-MGDG
18:1-16:1-MGDG -> 18:2-16:1-MGDG
Compartment: cytosol
Catalyst: Omega-6-fatty acid desaturase, omega-6 fatty acid desaturase activity
Where:
  Omega-6-fatty acid desaturase = any of PDK_30s701671g004, PDK_30s966451g003
Next: step 2

Step 2. 18:2-16:1-MGDG->18:3-16:1-MGDG
18:2-16:1-MGDG -> 18:3-16:1-MGDG
Compartment: cytosol
Catalyst: Homologues of omega-3 fatty acid desaturase (LOC_OS07G49310.1), omega-3 fatty acid desaturase activity (EC 1.14.99)
Where:
  Homologues of omega-3 fatty acid desaturase (LOC_OS07G49310.1) = any of PDK_30s683351g014, PDK_30s999931g005
Next: step 3

Step 3. 18:3-16:1-MGDG->18:3-16:2-MGDG
18:3-16:1-MGDG -> 18:3-16:2-MGDG
Compartment: cytosol
Catalyst: Omega-6-fatty acid desaturase, omega-6 fatty acid desaturase activity
Next: step 8

Step 4. 18:2-16:1-MGDG->18:2-16:2-MGDG
18:2-16:1-MGDG -> 18:2-16:2-MGDG
Compartment: cytosol
Catalyst: Omega-6-fatty acid desaturase, omega-6 fatty acid desaturase activity
Next: step 9

Step 5. 18:1-16:1-MGDG->18:1-16:2-MGDG
18:1-16:1-MGDG -> 18:1-16:2-MGDG
Compartment: cytosol
Catalyst: Omega-6-fatty acid desaturase, omega-6 fatty acid desaturase activity
Next: step 10, step 6

Step 6. 18:1-16:2-MGDG->18:2-16:2-MGDG
18:1-16:2-MGDG -> 18:2-16:2-MGDG
Compartment: cytosol
Catalyst: Omega-6-fatty acid desaturase, omega-6 fatty acid desaturase activity
Next: step 9, step 7

Step 7. 18:2-16:2-MGDG->18:3-16:2-MGDG
18:2-16:2-MGDG -> 18:3-16:2-MGDG
Compartment: cytosol
Catalyst: Homologues of omega-3 fatty acid desaturase (LOC_OS07G49310.1), omega-3 fatty acid desaturase activity (EC 1.14.99)
Next: step 8

Step 8. 18:3-16:2-MGDG->18:3-16:3-MGDG
18:3-16:2-MGDG -> 18:3-16:3-MGDG
Compartment: cytosol
Catalyst: Homologues of omega-3 fatty acid desaturase (LOC_OS07G49310.1), omega-3 fatty acid desaturase activity (EC 1.14.99)

Step 9. 18:2-16:2-MGDG->18:2-16:3-MGDG
18:2-16:2-MGDG -> 18:2-16:3-MGDG
Compartment: cytosol
Catalyst: Homologues of omega-3 fatty acid desaturase (LOC_OS07G49310.1), omega-3 fatty acid desaturase activity (EC 1.14.99)
Next: step 12

Step 10. 18:1-16:2-MGDG->18:1-16:3-MGDG
18:1-16:2-MGDG -> 18:1-16:3-MGDG
Compartment: cytosol
Catalyst: Homologues of omega-3 fatty acid desaturase (LOC_OS07G49310.1), omega-3 fatty acid desaturase activity (EC 1.14.99)
Next: step 11

Step 11. 18:1-16:3-MGDG->18:2-16:3-MGDG
18:1-16:3-MGDG -> 18:2-16:3-MGDG
Compartment: cytosol
Catalyst: Omega-6-fatty acid desaturase, omega-6 fatty acid desaturase activity
Next: step 12

Step 12. 18:2-16:3-MGDG->18:3-16:3-MGDG
18:2-16:3-MGDG -> 18:3-16:3-MGDG
Compartment: cytosol
Catalyst: Homologues of omega-3 fatty acid desaturase (LOC_OS07G49310.1), omega-3 fatty acid desaturase activity (EC 1.14.99)

Step 13. 18:1-16:0-MGDG->18:2-16:0-MGDG
18:1-16:0-MGDG -> 18:2-16:0-MGDG
Compartment: cytosol
Catalyst: Omega-6-fatty acid desaturase, omega-6 fatty acid desaturase activity
Next: step 14

Step 14. 18:2-16:0-MGDG->18:3-16:0-MGDG
18:2-16:0-MGDG -> 18:3-16:0-MGDG
Compartment: cytosol
Catalyst: Homologues of omega-3 fatty acid desaturase (LOC_OS07G49310.1), omega-3 fatty acid desaturase activity (EC 1.14.99)

Step 15. 18:2-18:2-DGDG->18:3-18:2-DGDG
18:2-18:2-DGDG -> 18:3-18:2-DGDG
Compartment: cytosol
Catalyst: Homologues of omega-3 fatty acid desaturase (LOC_OS07G49310.1), omega-3 fatty acid desaturase activity (EC 1.14.99)
Next: step 16

Step 16. 18:3-18:2-DGDG->18:3-18:3-DGDG
18:3-18:2-DGDG -> 18:3-18:3-DGDG
Compartment: cytosol
Catalyst: Homologues of omega-3 fatty acid desaturase (LOC_OS07G49310.1), omega-3 fatty acid desaturase activity (EC 1.14.99)

Step 17. 18:2-18:2-DGDG->18:2-18:3-DGDG
18:2-18:2-DGDG -> 18:2-18:3-DGDG
Compartment: cytosol
Catalyst: Homologues of omega-3 fatty acid desaturase (LOC_OS07G49310.1), omega-3 fatty acid desaturase activity (EC 1.14.99)
Next: step 18

Step 18. 18:2-18:3-DGDG->18:3-18:3-DGDG
18:2-18:3-DGDG -> 18:3-18:3-DGDG
Compartment: cytosol
Catalyst: Homologues of omega-3 fatty acid desaturase (LOC_OS07G49310.1), omega-3 fatty acid desaturase activity (EC 1.14.99)

Step 19. 18:1-16:0-DGDG->18:2-16:0-DGDG
18:1-16:0-DGDG -> 18:2-16:0-DGDG
Compartment: cytosol
Catalyst: Omega-6-fatty acid desaturase, omega-6 fatty acid desaturase activity
Next: step 20

Step 20. 18:2-16:0-DGDG->18:3-16:0-DGDG
18:2-16:0-DGDG -> 18:3-16:0-DGDG
Compartment: cytosol
Catalyst: Homologues of omega-3 fatty acid desaturase (LOC_OS07G49310.1), omega-3 fatty acid desaturase activity (EC 1.14.99)

Step 21. 18:2-18:2-MGDG->18:2-18:3-MGDG
18:2-18:2-MGDG -> 18:2-18:3-MGDG
Compartment: cytosol
Catalyst: Homologues of omega-3 fatty acid desaturase (LOC_OS07G49310.1), omega-3 fatty acid desaturase activity (EC 1.14.99)
Next: step 22

Step 22. 18:2-18:3-MGDG->18:3-18:3-MGDG
18:2-18:3-MGDG -> 18:3-18:3-MGDG
Compartment: cytosol
Catalyst: Homologues of omega-3 fatty acid desaturase (LOC_OS07G49310.1), omega-3 fatty acid desaturase activity (EC 1.14.99)

Step 23. 18:2-18:2-MGDG->18:3-18:2-MGDG
18:2-18:2-MGDG -> 18:3-18:2-MGDG
Compartment: cytosol
Catalyst: Homologues of omega-3 fatty acid desaturase (LOC_OS07G49310.1), omega-3 fatty acid desaturase activity (EC 1.14.99)
Next: step 24

Step 24. 18:3-18:2-MGDG->18:3-18:3-MGDG
18:3-18:2-MGDG -> 18:3-18:3-MGDG
Compartment: cytosol
Catalyst: Homologues of omega-3 fatty acid desaturase (LOC_OS07G49310.1), omega-3 fatty acid desaturase activity (EC 1.14.99)

Step 25. 16:0-18:2-DGDG->16:0-18:3-DGDG
16:0-18:2-DGDG -> 16:0-18:3-DGDG
Compartment: cytosol
Catalyst: Homologues of omega-3 fatty acid desaturase (LOC_OS07G49310.1), omega-3 fatty acid desaturase activity (EC 1.14.99)

Genes (4): PDK_30s683351g014, PDK_30s701671g004, PDK_30s966451g003, PDK_30s999931g005

These steps make up the pathway: Glycolipid desaturation
Plant Reactome R-PDA-1119300

Part of: Fatty acid and lipid metabolism